A KEGG organism pathway
Organism: Pasteurella multocida ATCC 43137 (Prokaryotes > Bacteria > other Gammaproteobacteria > Pasteurella)
Projected from a reference pathway through KEGG orthologs, so not all of it need apply to this organism.

[Interactions and regulation (reference wiring, genes placed by orthology)]
- Key: -> activation, -| inhibition, => induced expression, =| repressed expression, --- binding, -+- dissociation, ..> indirect effect, -/- lost interaction, ... state change.
- D-Ribose -> rbsB group (rbsB, DR93_492 [rbsB], DR93_227 [rbsB], DR93_575 [rbsB])
- D-Galactose -> mglB
- Dipeptide -> hbpA/DR93_1824 [dppA]

[Genes]
- DR93_492: periplasmic binding domain protein [K10439]
- DR93_227: periplasmic binding s and sugar binding domain of LacI family protein [K10439]
- DR93_575: periplasmic binding s and sugar binding domain of LacI family protein [K10439]
- rbsB (DR93_1913): D-ribose-binding periplasmic protein [K10439]
- mglB (DR93_931): D-galactose-binding periplasmic protein [K10540]
- DR93_1824: bacterial extracellular solute-binding s, 5 Middle family protein [K12368]
- hbpA (DR93_1371): heme-binding protein A [K12368]

Name of this pathway: Bacterial chemotaxis - Pasteurella multocida ATCC 43137
KEGG pathway pmul02030
Class: Cellular Processes > Cell motility

Chemotaxis is the process by which cells sense chemical gradients in their environment and then move towards more favorable conditions. In chemotaxis, events at the receptors control autophosphorylation of the CheA histidine kinase, and the phosphohistidine is the substrate for the response regulator CheY, which catalyzes the transfer of the phosphoryl group to a conserved aspartate. The resulting CheY-P can interact with the switch mechanism in the motor. This interaction causes a change in behavior, such as in direction or speed of rotation of flagella.
